# LOC101511519 targets

Organism: Cicer arietinum
Source: PlantRegMap
Method: promoter scan with the factor's binding motif, no further support

Genes with the motif in their promoter (340):
LOC101494320, LOC101489901, LOC101512795, LOC101509038, LOC101504595, LOC101502963, LOC101498471, LOC101509043, LOC101494510, LOC101499030, LOC101495996, LOC105852522, LOC101503001, LOC101488535, LOC101510478, LOC101490265, LOC101511296, LOC101499009, LOC101507670, LOC101496968, LOC101492619, LOC101515641, LOC101511430, LOC101496310, LOC101500272,
LOC105852721, LOC101491443, LOC101504047, LOC101491501, LOC101510841, LOC101488308, LOC101501236, LOC101515079, LOC101501799, LOC101504328, LOC105852960, LOC101495941, LOC101505286, LOC101492064, LOC101496378, LOC101494285, LOC101506037, LOC101494363, LOC101500774, LOC101511811, LOC105851472, LOC101509559, LOC101509797, LOC101507916, LOC101496107,
LOC101488652, LOC101509940, LOC101513709, LOC101511255, LOC101494796, LOC105852175, LOC105852583, LOC101510616, LOC101494424, LOC101514590, LOC101488691, LOC101508340, LOC101492823, LOC101493645, LOC101511005, LOC101499696, LOC101511189, LOC101499047, LOC101491589, LOC101505082, LOC101508049, LOC101489689, LOC101498020, LOC105851825, LOC101509903,
TRNAL-AAG, LOC101511094, LOC101491964, LOC101491370, LOC101507693, LOC101515646, LOC101510861, LOC101509290, LOC101514472, LOC101512600, LOC101500981, LOC101512006, LOC101492757, LOC101507270, LOC101489916, LOC101501635, LOC101488836, LOC101507496, LOC101508182, LOC101492417, LOC101493824, LOC101512679, LOC101515113, LOC101494007, LOC101515051,
LOC101498839, LOC105852090, LOC101506543, LOC105852529, LOC101501381, LOC101510146, LOC101513947, LOC101504696, LOC101490764, LOC101495040, LOC101499687, LOC101500690, LOC105851116, LOC101513420, LOC101501566, LOC101509362, LOC101502658, LOC101512201, LOC101513680, LOC101513704, LOC101502382, LOC101514602, LOC101489827, LOC101508945, LOC101507918,
LOC101499248, LOC101510930, LOC105853065, LOC101497912, LOC101496861, LOC101490019, LOC101496668, LOC101496164, LOC101512279, LOC101513133, LOC101495912, LOC101502388, LOC101492028, LOC101495688, LOC101502198, LOC101503791, LOC101501752, LOC101497192, LOC101496175, LOC101498631, LOC101511073, LOC101499609, LOC101513104, LOC101502510, LOC101494092,
LOC101509658, LOC101513655, LOC101498591, LOC101499346, LOC101506328, LOC101495240, LOC101502930, LOC101508427, LOC101494310, LOC101511155, LOC101511700, atpB, LOC101508806, LOC101496676, LOC101510608, LOC101497222, LOC101488889, LOC101506934, LOC101498217, LOC101508444, LOC101514363, LOC101510373, LOC101508218, LOC101505581, LOC101503581,
LOC101510992, LOC101508254, LOC101515037, LOC101489414, LOC101492786, LOC101509636, LOC101498795, LOC105853111, LOC101506927, LOC101510155, LOC101497749, LOC101499146, LOC101497583, LOC101508061, LOC101494998, LOC101507020, LOC101503582, LOC101501563, LOC101498241, LOC101500961, LOC101508390, LOC101492818, LOC101506947, LOC101495036, LOC101491170,
LOC101504574, LOC105851172, LOC101496800, LOC105851392, LOC101514830, LOC101503263, LOC101503004, LOC101489802, LOC101492874, LOC101498923, LOC101515683, LOC101510473, LOC105852923, LOC101500270, LOC101497161, LOC101506797, LOC101510306, LOC101507198, LOC101491842, LOC101512086, LOC101507057, LOC101495388, UGT71G3, LOC101514235, LOC101509833,
LOC101493971, LOC101513619, LOC101491438, LOC101512906, LOC101504687, LOC105852468, LOC101502089, LOC101509512, LOC101509999, LOC101509237, LOC105853056, LOC101506933, LOC105852645, LOC101511672, LOC101501186, LOC101492431, LOC101503138, LOC101499205, LOC101509877, LOC105852037, LOC101494326, LOC101508269, LOC101501174, LOC101491159, LOC101499064,
LOC101503141, LOC101498382, LOC101514752, LOC101514975, LOC101502993, LOC101498707, LOC105852880, LOC101506449, LOC101489450, LOC101497927, LOC101495913, LOC101504339, LOC101513817, LOC101492004, LOC101501199, LOC101488648, LOC101506305, LOC101511838, LOC101497582, LOC101492982, LOC101501580, LOC101496576, LOC101512974, LOC101502873, LOC101511653,
LOC101491291, LOC101506173, LOC101502935, LOC101492800, LOC101508511, LOC101499211, LOC105852250, LOC101512070, LOC101514936, LOC101494400, LOC101488377, LOC101514884, LOC101494606, LOC101512497, LOC101502864, LOC101501013, LOC101507324, LOC101507132, LOC101498882, LOC101508001, LOC101511967, LOC101497501, LOC101497039, LOC101501152, LOC101496068,
LOC101501665, LOC101514282, LOC101506258, LOC101496082, LOC101491212, LOC101507827, LOC105853115, LOC101512027, LOC101506136, LOC101506939, LOC101495167, LOC101498383, LOC101508139, LOC105851134, LOC101491929, LOC101490829, LOC101490391, LOC101496401, LOC101515598, LOC105851863, LOC101500113, LOC101496067, LOC101514302, LOC101501461, LOC101507794,
LOC101505898, LOC101502088, LOC101494946, LOC101495868, LOC101501130, LOC101507754, LOC101497789, LOC101509298, LOC101493519, LOC101500318, LOC101496423, LOC101494418, LOC101499867, LOC101509769, LOC101493050

Product: probable WRKY transcription factor 26
